One subsystem of Path2Models BMID000000140938, a genome-scale metabolic model of Paramecium tetraurelia strain d4-2: 13 reactions and 28 genes.
The model assigns no subsystems; reactions are grouped by the KEGG pathway of their KEGG reaction, so a group may be only a fragment of its pathway. Arrows are two-way because the pipeline did not curate directions.

1. L-ornithine carboxy-lyase (putrescine-forming), EC 4.1.1.17
   H(+) + L-ornithinium(1+) ⇌ putrescine + CO(2)  (intracellular)
   Genes: GSPATT00007427001

2. Isocitrate:NADP+ oxidoreductase (decarboxylating), EC 1.1.1.42
   CO(2) + 2-oxoglutarate + NADPH ⇌ NADP(+) + isocitrate(3-)  (intracellular)
   Genes: GSPATT00005218001 or GSPATT00009194001 or GSPATT00020509001 or GSPATT00022820001 or GSPATT00027349001 or GSPATT00029781001 or GSPATT00012691001 or GSPATT00013309001 or GSPATT00017313001 or GSPATT00023050001 or GSPATT00025896001

3. trypanathione:NADP+ oxidoreductase, EC 1.8.1.12
   H(+) + trypanothione disulfide(1+) + NADPH ⇌ trypanothione(1+) + NADP(+)  (intracellular)
   Genes: GSPATT00006871001 or GSPATT00020567001 or GSPATT00027296001

4. 2'-deoxyribonucleoside-diphosphate:trypanothione-disulfide 2'-oxidoreductase, EC 1.17.4.1
   H2O + 2'-deoxyribonucleoside diphosphate + trypanothione disulfide(1+) ⇌ trypanothione(1+) + ribonucleoside diphosphate  (intracellular)
   Genes: GSPATT00006871001 or GSPATT00020567001 or GSPATT00027296001

5. trypanothione:hydroperoxide oxidoreductase, EC 1.11.1.15
   H2O + trypanothione disulfide(1+) + a primary alcohol ⇌ trypanothione(1+) + alkyl hydroperoxide  (intracellular)
   Genes: GSPATT00006871001 or GSPATT00020567001 or GSPATT00027296001

6. 2'-deoxyribonucleoside-diphosphate:tryparedoxin-disulfide 2'-oxidoreductase, EC 1.17.4.1
   H2O + 2'-deoxyribonucleoside diphosphate + Tryparedoxin disulfide ⇌ ribonucleoside diphosphate + Tryparedoxin  (intracellular)
   Genes: GSPATT00006871001 or GSPATT00020567001 or GSPATT00027296001

7. 5-oxo-L-proline amidohydrolase (ATP-hydrolysing), EC 3.5.2.9
   2 H2O + ATP + 5-oxo-L-prolinate ⇌ H(+) + ADP + L-glutamate + phosphate  (intracellular)
   Genes: GSPATT00014285001

8. L-glutamate:L-cysteine gamma-ligase (ADP-forming), EC 6.3.2.2
   H(+) + L-gamma-glutamyl-L-cysteinate(1-) + ADP + phosphate ⇌ ATP + L-cysteine zwitterion + L-glutamate  (intracellular)
   Genes: GSPATT00008629001

9. L-cysteinylglycine dipeptidase, EC 3.4.11.1, 3.4.11.2, 3.4.11.23, 3.4.13.-, 3.4.13.18, 3.4.13.3
   H2O + L-cysteinylglycine ⇌ glycine + L-cysteine zwitterion  (intracellular)
   Genes: GSPATT00032228001 or GSPATT00034808001

10. gamma-L-glutamyl-L-cysteine:glycine ligase (ADP-forming), EC 6.3.2.3
   H(+) + glutathione + ADP + phosphate ⇌ glycine + ATP + L-gamma-glutamyl-L-cysteinate(1-)  (intracellular)
   Genes: GSPATT00028262001

11. R04951, EC 3.4.11.1, 3.4.11.2, 3.4.11.23, 3.4.13.-
   H2O + R-S-Cysteinylglycine ⇌ S-alkyl-L-cysteine + glycine  (intracellular)
   Genes: GSPATT00032228001 or GSPATT00034808001

12. RX:glutathione R-transferase, EC 2.5.1.18
   hexyl group + R-S-Glutathione ⇌ glutathione + RX  (intracellular)
   Genes: GSPATT00009859001 or GSPATT00014089001 or GSPATT00032453001 or GSPATT00032455001 or GSPATT00034544001

13. glutathione:hydrogen-peroxide oxidoreductase, EC 1.11.1.9
   hydrogen peroxide + 2 glutathione ⇌ glutathione disulfide(2-) + 2 H2O  (intracellular)
   Genes: GSPATT00002394001 or GSPATT00004297001 or GSPATT00011474001

Genes: GSPATT00007427001, GSPATT00002394001, GSPATT00004297001, GSPATT00011474001, GSPATT00005218001, GSPATT00009194001, GSPATT00020509001, GSPATT00022820001, GSPATT00027349001, GSPATT00029781001, GSPATT00012691001, GSPATT00013309001, GSPATT00017313001, GSPATT00023050001, GSPATT00025896001, GSPATT00028262001, GSPATT00008629001, GSPATT00014285001, GSPATT00009859001, GSPATT00014089001, GSPATT00032453001, GSPATT00032455001, GSPATT00034544001, GSPATT00006871001, GSPATT00020567001, GSPATT00027296001, GSPATT00032228001, GSPATT00034808001

Subsystem: Glutathione metabolism